Pathway: Glycerophospholipid metabolism - Fulvivirga lutea
KEGG pathway fuv00564
Organism: Fulvivirga lutea (Prokaryotes > Bacteria > Bacteroidota > Fulvivirga)
Derived from the reference map by orthology, which does not show that the pathway is active here.
Class: Metabolism > Lipid metabolism

## Phosphatidylethanolamine (PE) biosynthesis, PA => PS => PE (module M00093, complete in this genome)
(1) Phosphatidate => CDP-diacylglycerol. CTP + Phosphatidate <=> Diphosphate + CDP-diacylglycerol (R01799, EC 2.7.7.41). Catalysed by phosphatidate cytidylyltransferase: JR347_04965.
(2) CDP-diacylglycerol => Phosphatidylserine. CDP-diacylglycerol + L-Serine <=> CMP + Phosphatidylserine (R01800, EC 2.7.8.8). Catalysed by CDP-diacylglycerol---serine O-phosphatidyltransferase: pssA (JR347_02280).
(3) Phosphatidylserine => Phosphatidylethanolamine. Phosphatidylserine <=> Phosphatidylethanolamine + CO2 (R02055, EC 4.1.1.65). Catalysed by phosphatidylserine decarboxylase: JR347_04955, JR347_12430.

## Further reactions
  sn-Glycero-3-phosphocholine => sn-Glycerol 3-phosphate + Choline. sn-Glycero-3-phosphocholine + H2O <=> Choline + sn-Glycerol 3-phosphate (R01030, EC 3.1.4.46). Catalysed by glycerophosphoryl diester phosphodiesterase: JR347_02360.
  sn-Glycerol 3-phosphate <=> Glycerone phosphate. sn-Glycerol 3-phosphate + NAD+ <=> Glycerone phosphate + NADH + H+ (R00842, EC 1.1.1.94). Catalysed by glycerol-3-phosphate dehydrogenase (NAD(P)+): JR347_15480.
  1-Acyl-sn-glycerol 3-phosphate => Phosphatidate. Phosphatidate + CoA <=> 1-Acyl-sn-glycerol 3-phosphate + Acyl-CoA (R02241, EC 2.3.1.51). Catalysed by 1-acyl-sn-glycerol-3-phosphate acyltransferase: JR347_01145, JR347_09645.
  sn-Glycerol 3-phosphate <=> Glycerone phosphate. sn-Glycerol 3-phosphate + NADP+ <=> Glycerone phosphate + NADPH + H+ (R00844, EC 1.1.1.94). Catalysed by glycerol-3-phosphate dehydrogenase (NAD(P)+): JR347_15480.
  sn-Glycerol 3-phosphate => 1-Acyl-sn-glycerol 3-phosphate. sn-Glycerol 3-phosphate + Acyl-CoA <=> 1-Acyl-sn-glycerol 3-phosphate + CoA (R00851, EC 2.3.1.15). Catalysed by glycerol-3-phosphate O-acyltransferase: JR347_15475.
  sn-Glycerol 3-phosphate => 1-Acyl-sn-glycerol 3-phosphate. Acyl phosphate + sn-Glycerol 3-phosphate <=> 1-Acyl-sn-glycerol 3-phosphate + Orthophosphate (R12241, EC 2.3.1.275). Catalysed by acyl phosphate:glycerol-3-phosphate acyltransferase: plsY (JR347_02445).
  sn-Glycero-3-phosphoethanolamine => Ethanolamine + sn-Glycerol 3-phosphate. sn-Glycero-3-phosphoethanolamine + H2O <=> Ethanolamine + sn-Glycerol 3-phosphate (R01470, EC 3.1.4.46). Catalysed by glycerophosphoryl diester phosphodiesterase: JR347_02360.

## Modules complete in this genome
  Phosphatidylethanolamine (PE) biosynthesis, PA => PS => PE (M00093)
